L-histidine biosynthesis in Stutzerimonas zhaodongensis

Class: Amino-acid biosynthesis. Proteins placed by automatic annotation (unreviewed entries).

Sub-pathway: L-histidine from 5-phospho-alpha-D-ribose 1-diphosphate
Step 1 of 9: ATP phosphoribosyltransferase (EC 2.4.2.17). Genes: hisG (EA797_19495, A0A3M2HKV3)
  1-(5-phospho-beta-D-ribosyl)-ATP + diphosphate = 5-phospho-alpha-D-ribose 1-diphosphate + ATP [RHEA:18473]
Step 2 of 9: phosphoribosyl-ATP diphosphatase (EC 3.6.1.31). Genes: hisE (EA797_20070, A0A3M2HDL2)
  1-(5-phospho-beta-D-ribosyl)-ATP + H2O = 1-(5-phospho-beta-D-ribosyl)-5'-AMP + diphosphate + H(+) [RHEA:22828]
Step 3 of 9: phosphoribosyl-AMP cyclohydrolase (EC 3.5.4.19); phosphoribosyl-ATP diphosphatase (EC 3.6.1.31). Genes: hisI (EA797_20065, A0A3M2HJM5)
  1-(5-phospho-beta-D-ribosyl)-5'-AMP + H2O = 1-(5-phospho-beta-D-ribosyl)-5-[(5-phospho-beta-D-ribosylamino)methylideneamino]imidazole-4-carboxamide [RHEA:20049]
  1-(5-phospho-beta-D-ribosyl)-ATP + H2O = 1-(5-phospho-beta-D-ribosyl)-5'-AMP + diphosphate + H(+) [RHEA:22828]
Step 4 of 9: 1-(5-phosphoribosyl)-5-[(5-phosphoribosylamino)methylideneamino]imidazole-4-carboxamide isomerase (EC 5.3.1.16). Genes: hisA (EA797_01125, A0A3M2HWW0)
  1-(5-phospho-beta-D-ribosyl)-5-[(5-phospho-beta-D-ribosylamino)methylideneamino]imidazole-4-carboxamide = 5-[(5-phospho-1-deoxy-D-ribulos-1-ylimino)methylamino]-1-(5-phospho-beta-D-ribosyl)imidazole-4-carboxamide [RHEA:15469]
Step 5 of 9: imidazole glycerol-phosphate synthase (EC 4.3.2.10). Genes: hisF (EA797_01130, A0A3M2HU83)
  5-[(5-phospho-1-deoxy-D-ribulos-1-ylimino)methylamino]-1-(5-phospho-beta-D-ribosyl)imidazole-4-carboxamide + L-glutamine = D-erythro-1-(imidazol-4-yl)glycerol 3-phosphate + 5-amino-1-(5-phospho-beta-D-ribosyl)imidazole-4-carboxamide + L-glutamate + H(+) [RHEA:24793]
Step 5 of 9: imidazole glycerol-phosphate synthase (EC 4.3.2.10); glutaminase (EC 3.5.1.2). Genes: hisH (EA797_01115, A0A3M2HUM8)
  5-[(5-phospho-1-deoxy-D-ribulos-1-ylimino)methylamino]-1-(5-phospho-beta-D-ribosyl)imidazole-4-carboxamide + L-glutamine = D-erythro-1-(imidazol-4-yl)glycerol 3-phosphate + 5-amino-1-(5-phospho-beta-D-ribosyl)imidazole-4-carboxamide + L-glutamate + H(+) [RHEA:24793]
  L-glutamine + H2O = L-glutamate + NH4(+) [RHEA:15889]
Step 6 of 9: imidazoleglycerol-phosphate dehydratase (EC 4.2.1.19). Genes: hisB (EA797_01110, A0A3M2HVD8)
  D-erythro-1-(imidazol-4-yl)glycerol 3-phosphate = 3-(imidazol-4-yl)-2-oxopropyl phosphate + H2O [RHEA:11040]
Step 7 of 9: histidinol-phosphate transaminase (EC 2.6.1.9). Genes: hisC (EA797_19505, A0A3M2HE72), hisC (EA797_18010, A0A3M2HJK1)
  L-histidinol phosphate + 2-oxoglutarate = 3-(imidazol-4-yl)-2-oxopropyl phosphate + L-glutamate [RHEA:23744]
Step 9 of 9: histidinol dehydrogenase (EC 1.1.1.23). Genes: hisD (EA797_19500, A0A3M2HK90)
  L-histidinol + 2 NAD(+) + H2O = L-histidine + 2 NADH + 3 H(+) [RHEA:20641]

Not placed at a step:
Other members. Genes: hisZ (EA797_03525, A0A3M2HVZ7)
